Protein lipoylation via endogenous pathway in Aquipluma nitroreducens

Class: Protein modification. Proteins placed by automatic annotation (unreviewed entries).

Sub-pathway: protein N(6)-(lipoyl)lysine from octanoyl-[acyl-carrier-protein]
Step 1 of 2: lipoyl(octanoyl) transferase (EC 2.3.1.181). Genes: lipB (AQPE_2895, A0A5K7SAZ0)
  octanoyl-[ACP] + L-lysyl-[protein] = N(6)-octanoyl-L-lysyl-[protein] + holo-[ACP] + H(+) [RHEA:17665]
Step 2 of 2: lipoyl synthase (EC 2.8.1.8). Genes: lipA (AQPE_2894, A0A5K7SB73), lipA (AQPE_4506, A0A5K7SFQ3)
  [[Fe-S] cluster scaffold protein carrying a second [4Fe-4S](2+) cluster] + N(6)-octanoyl-L-lysyl-[protein] + 2 oxidized [2Fe-2S]-[ferredoxin] + 2 S-adenosyl-L-methionine + 4 H(+) = [[Fe-S] cluster scaffold protein] + N(6)-[(R)-dihydrolipoyl]-L-lysyl-[protein] + 4 Fe(3+) + 2 hydrogen sulfide + 2 5'-deoxyadenosine + 2 L-methionine + 2 reduced [2Fe-2S]-[ferredoxin] [RHEA:16585]
